Organism: Methylobacterium terricola. Proteins placed by automatic annotation (unreviewed entries).

Member: magnesium chelatase (EC 6.6.1.1). Genes: bchI (FF100_12810, A0A5C4LKS8)
  protoporphyrin IX + Mg(2+) + ATP + H2O = Mg-protoporphyrin IX + ADP + phosphate + 3 H(+) [RHEA:13961]
Other members. Genes: bchY (FF100_12960, A0A5C4LI54), bchZ (FF100_12955, A0A5C4LJ79)

Pathway: bacteriochlorophyll biosynthesis (porphyrin-containing compound metabolism) in Methylobacterium terricola.
